serine biosynthesis

Organism: Oryza sativa japonica Nipponbare
Source: RiceCyc 3.0 (computationally predicted pathway/genome database)

Reaction steps:
1. 3-phosphoglycerate + NAD+ => 3-phospho-hydroxypyruvate + NADH (EC 1.1.1.95; PGLYCDEHYDROG-RXN)
   enzyme: phosphoglycerate dehydrogenase, encoded by LOC_Os08g34720.1 (LOC_OS08G34720.1), LOC_Os06g44460.1 (LOC_OS06G44460.1), LOC_Os04g55720.1 (LOC_OS04G55720.1)
   enzyme: D-3-phosphoglycerate dehydrogenase, putative, encoded by LOC_Os07g15970.1 (LOC_OS07G15970.1)
2. L-glutamate + 3-phospho-hydroxypyruvate => 3-phospho-serine + α-ketoglutarate (EC 2.6.1.52; PSERTRANSAM-RXN)
   enzyme: phosphoserine transaminase, encoded by LOC_Os03g06200.1 (LOC_OS03G06200.1)
3. 3-phospho-serine + H2O => L-serine + phosphate (EC 3.1.3.3; RXN0-5114)
   enzyme: phosphoserine phosphatase, encoded by LOC_Os12g31820.1 (LOC_OS12G31820.1), LOC_Os11g41160.1 (LOC_OS11G41160.1)

Genes (11): LOC_Os08g34720.1, LOC_Os06g44460.1, LOC_Os04g55720.1, LOC_Os07g15970.1, LOC_Os03g06200.1, LOC_Os12g31820.1, LOC_Os11g41160.1, LOC_Os09g22000.1, LOC_Os03g19760.1, LOC_Os02g13360.1, LOC_Os01g53720.1

Identifier: SERSYN-PWY
Pathway class: Serine Biosynthesis
Part of: superpathway of serine and glycine biosynthesis I
Linked pathways: L-serine -> tryptophan biosynthesis -> glycine biosynthesis I -> cysteine biosynthesis I; 3-phosphoglycerate -> glycolysis I
Expected taxonomic range: Eukaryota; Bacteria
Evidence: computational
